Organism: Rhizobium grahamii CCGE 502. Proteins placed by automatic annotation (unreviewed entries).

Sub-pathway: heme A from heme O
Step 1 of 1: heme a synthase (EC 1.17.99.9). Genes: ctaA (RGCCGE502_07324, S3HMF3)
  Fe(II)-heme o + 2 A + H2O = Fe(II)-heme a + 2 AH2 [RHEA:63388]

Pathway: heme A biosynthesis (porphyrin-containing compound metabolism) in Rhizobium grahamii CCGE 502.
